A KEGG organism pathway
Organism: Takifugu rubripes (torafugu) (Eukaryotes > Animals > Fishes > other Teleostei)
Genes are placed on KEGG's reference pathway by orthology. The organism may not use every step.

Interactions and regulation (reference wiring, genes placed by orthology)
* The complex of wasf1 + abi2b + brk1 + nckap1l/nckap1 + cyfip2/cyfip1 activates arpc5b group (arpc5b, arpc4, arpc3, arpc1b, arpc1a, actr2b, arpc2, 101062581 [ARPC5], 101066900 [ARPC4], 101079431 [ARPC1A_B], 101066039 [ACTR3], 101074914 [ACTR3], 101079033 [ACTR2], 115250773 [ARPC2]).
* arpc5b group activates actb2/actb1/101069102 [ACTB_G1].
* wnt16 group (wnt16, wnt4b, wnt4, wnt1, wnt2, wnt2bb, wnt3a, wnt3, wnt5b, wnt5a, wnt6b, wnt7bb, wnt7ab, wnt8b, wnt8, wnt10b, wnt10a, wnt11, wnt9a, wnt9b, 101071463 [WNT2], 115246836 [WNT2]) activates the complex of lrp5/lrp6 + fzd9b group (fzd9b, fzd10, fzd2, fzd5, fzd8a, fzd3a, fzd4, fzd6, 101064504 [FZD5_8], 101070067 [FZD3], 101071806 [FZD1_7], 101078517 [FZD1_7], 105416636 [FZD1_7]).
* The complex of lrp5/lrp6 + fzd9b group activates dvl2 group (dvl2, dvl3, dvl1a, 101061354 [DVL]).
* dvl2 group inhibits the complex of gsk3ba + axin1 group (axin1, axin2, 101075840 [AXIN1], 101071501 [AXIN2]) + apc2/apc.
* cdh4 group (cdh4, cdh5, cdh7, cdh8, cdh10a, cdh11, cdh15, cdh16, cdh17, cdh18, cdh26.1, cdh23, cdh22, 101064737 [CDH2], 101065779 [CDH2], 101069589 [CDH4], 101065437 [CDH12], 101064770 [CDH20], 101062978 [CDH1], 101071407 [CDH1], 101074001 [CDH1], 105418450 [CDH1]) dissociates from ctnnd1 group (ctnnd1, ctnnd2b, ctnnd2a, 101063449 [CTNND1]) and ctnnb1/101069214 [CTNNB1].
* ctnnd1 group activates vav2 group (vav2, vav1, vav3a, 101076765 [VAV]).
* ctnnd1 group inhibits rhoab group (rhoab, 101070117 [RHOA], 101071942 [RHOA], 101076147 [RHOA], 101077509 [RHOA]).
* vav2 group activates cdc42/cdc42l/101073733 [CDC42] and rac1 group (rac1, rac2, 101067160 [RAC1], 101064595 [RAC3]).
* rhoab group activates rock1/rock2a/101067715 [ROCK2].
* rock1/rock2a/101067715 [ROCK2] indirectly activates chuk group (chuk, ikbkb, ikbkg, 101068225 [IKBKA]).
* chuk group activates nfkbiab/101068711 [NFKBIA]/115248712 [NFKBIA] by phosphorylation.
* nfkbiab/101068711 [NFKBIA]/115248712 [NFKBIA] dissociates from the complex of nfkb1 + rela.
* ctnnb1/101069214 [CTNNB1] indirectly activates ctnnb1/101069214 [CTNNB1].
* ctnnb1/101069214 [CTNNB1] dissociates from ctnna1/ctnna2.
* ctnnb1/101069214 [CTNNB1] activates the complex of lef1 group (lef1, tcf7, tcf7l2, tcf7l1b, 115251054 [LEF1], 115250775 [TCF7L2], 101074632 [TCF7L1], 115250984 [TCF7L1], 115250985 [TCF7L1]) + ep300 group (ep300, crebbpa, crebbpb, 115248448 [EP300], 446056 [EP300]).
* ctnna1/ctnna2 inhibits chuk group.
* gsk3ba inhibits ctnnb1/101069214 [CTNNB1] by phosphorylation.
* The complex of pcdh2ac + 101063852 [PCDHB] inhibits ptk2bb/101067972 [PTK2B] and ptk2aa/101062908 [PTK2].
* ptk2bb/101067972 [PTK2B] inhibits rac1 group.
* ptk2bb/101067972 [PTK2B] inhibits gsk3ba by phosphorylation.
* rac1 group activates wasf1.
* axin1 group activates the complex of gsk3ba + apc2/apc + csnk1a1.
* ppp1r1b/105419976 [PPP1R1B] inhibits ppp1cb group (ppp1cb, ppp1caa, ppp1cab, ppp1cc, 101073968 [PPP1C]).
* cdh4 group binds ctnnb1/101069214 [CTNNB1], 101062682 [JUP]/101079931 [JUP] and ctnnd1 group.
* cdh4 group activates egfra group (egfra, 101073748 [EGFR], 101074842 [ERBB2], 115246515 [ERBB2]), fgfr1b/fgfr1a, met, flt4/kdr, igf1ra/igf1rb and pdgfra/pdgfrb/101061130 [PDGFRB].
* ctnnd1 group activates arhgap35b/arhgap35a.
* arhgap35b/arhgap35a inhibits rhoab group.
* 101062682 [JUP]/101079931 [JUP] binds ctnna1/ctnna2.
* ctnna1/ctnna2 binds wtip/ajuba/limd1a, actb2/actb1/101069102 [ACTB_G1] and afdna group (afdna, afdnb, tjp1a, tjp1b, vcl, actn1, actn4, 101080106 [FMN1], 101071113 [VCL]).
* ctnna1/ctnna2 activates the complex of wwc1 + nf2a/nf2b.
* wtip/ajuba/limd1a indirectly activates the complex of tead4 group (tead4, tead3b, tead1b, tead3a, 101069209 [TEAD]) + yap1/101067712 [YAP1].
* wtip/ajuba/limd1a inhibits the complex of lats1/lats2 + 101066108 [MOB1].
* The complex of lats1/lats2 + 101066108 [MOB1] inhibits the complex of tead4 group + yap1/101067712 [YAP1] by phosphorylation.
* afdna group binds actb2/actb1/101069102 [ACTB_G1].
* ctnnb1/101069214 [CTNNB1] binds ctnna1/ctnna2.
* wwc1 activates the complex of lats1/lats2 + 101066108 [MOB1].
* nf2a/nf2b activates the complex of sav1 + stk3.
* The complex of sav1 + stk3 activates lats1/lats2 by phosphorylation.
* pcdh7b group (pcdh7b, pcdh7a, pcdh11, pcdh9, pcdh20, pcdh1a, pcdh20l, 115252440 [PCDHD1]) inhibits ppp1cb group and ctnnb1/101069214 [CTNNB1].
* pcdh18b indirectly activates the complex of gsk3ba + apc2/apc + csnk1a1.
* pcdh18b activates taok3a group (taok3a, taok2a, taok1b, taok1a, taok3b).
* pcdh18b binds cdh11/101064737 [CDH2]/101065779 [CDH2].
* mapk12a group (mapk12a, mapk11, mapk14a, mapk12b, mapk13, mapk14b) activates the complex of 101064737 [CDH2]/101065779 [CDH2] + pcdh18b + taok3a group.
* egfra group indirectly activates rras2 group (rras2, mrasa, hrasa, kras, 101061602 [RRAS2], 101069736 [KRAS]).
* rras2 group activates raf1a.
* raf1a activates map2k1/map2k2a by phosphorylation.
* map2k1/map2k2a activates mapk3/mapk1 by phosphorylation.
* pcdh18b binds 101064737 [CDH2]/101065779 [CDH2] and the complex of wasf1 + abi2b + brk1 + nckap1l/nckap1 + cyfip2/cyfip1.
* The complex of wasf1 + abi2b + brk1 + nckap1l/nckap1 + cyfip2/cyfip1 activates arpc5b group.
* actb2/actb1/101069102 [ACTB_G1] indirectly activates 101064737 [CDH2]/101065779 [CDH2] and gabrr2a group (gabrr2a, gabrr3a, gabra6b, gabra1, gabra5, gabra4, gabra6a, gabra2b, gabra3, gabrb2b, gabrb3, gabrb2a, gabrd, gabrg3, gabrg2, gabrzb, gabrp, gabrb4, 101063211 [GABRR], 101075576 [GABRR], 101062911 [GABRA], 101073140 [GABRB], 101062692 [GABRG], 115248165 [GABRQ]).
* pcdh18b binds gabrr2a group.
* erbin inhibits shoc2.
* shoc2 activates rras2 group.
* pkp1a inhibits the complex of ywhaq group (ywhaq, ywhaz, ywhae1, ywhag1, ywhag2, 101063623 [YWHAB_Q_Z], 101067448 [YWHAB_Q_Z], 101070983 [YWHAB_Q_Z], 101077875 [YWHAE]) + yap1/101067712 [YAP1].
* pkp2 indirectly activates yap1/101067712 [YAP1].
* pcdh15a/101065727 [PCDH15] binds cdh23.
* cdh23 binds ush1gb/ush1ga.
* ush1gb/ush1ga binds myo1b group (myo1b, myo1c, myo1f, myo1g, myo1ea, myo1d, myo1ha, myo1hb, myo1eb, myo7ab, myo7aa, 101068929 [MYO1]).
* cdh23 binds pcdh15a/101065727 [PCDH15].
* pcdh15a/101065727 [PCDH15] binds the complex of lhfpl5a group (lhfpl5a, lhfpl2a, lhfpl5b, lhfpl6, lhfpl3, lhfpl4b, 101075015 [LHFPL], 101075265 [LHFPL], 101075801 [LHFPL]) + tmie + tmc8 group (tmc8, tmc2a, tmc6b, tmc5) + cib2.
* wnt16 group activates the complex of lrp5/lrp6 + fzd9b group.
* The complex of lrp5/lrp6 + fzd9b group indirectly activates ctnnb1/101069214 [CTNNB1].
* ctnnb1/101069214 [CTNNB1] activates the complex of lef1 group + ep300 group.
* The complex of 115247930 [DSG2] + 101064516 [DSC2]/115247939 [DSC2] binds the complex of pkp1a/pkp2 + dsp/115247960 [DSP] + 101062682 [JUP]/101079931 [JUP].
* The complex of 115247930 [DSG2] + 101064516 [DSC2]/115247939 [DSC2] indirectly activates gja1b and scn3b group (scn3b, scn1bb, scn1ba, scn4bb, 101078278 [SCN1B], 101064058 [SCN2B], 101080087 [SCN5A], 115251225 [SCN5A]).
* The complex of pkp1a/pkp2 + dsp/115247960 [DSP] + 101062682 [JUP]/101079931 [JUP] binds krt1-c5 group (krt1-c5, desmb, ngs, vim, 101062818 [KRT1], 101065652 [KRT1], 101066241 [KRT1], 101069545 [KRT1], 101069775 [KRT1], 101070970 [KRT1], 101071430 [KRT1], 101075358 [KRT1], 101077352 [KRT1], 101078379 [KRT1], 101079705 [KRT1], 105419536 [KRT1], 115246811 [KRT1], 115249951 [KRT1], 115249952 [KRT1], 115249953 [KRT1], 115249954 [KRT1], 115249955 [KRT1], 115250818 [KRT1], 101066100 [KRT2], 101074919 [KRT2], 101077435 [KRT2], 101077438 [KRT2], 101078155 [KRT2], 497187 [KRT2], 101066771 [DES]).
* 101062682 [JUP]/101079931 [JUP] inhibits ctnnb1/101069214 [CTNNB1].
* dchs2/101062627 [DCHS1_2] binds fat4/101080210 [FAT4].
* fat4/101080210 [FAT4] binds amotl2, the complex of mpdz/105419919 [MPDZ] + pals1a/pals1b and rerea/rereb.
* celsr3/celsr2/celsr1a binds the complex of celsr3/celsr2/celsr1a + vangl1 group (vangl1, vangl2, 101068730 [VANGL], 101070874 [VANGL]).
* fat3b group (fat3b, fat3a, fat2, fat1a) binds rerea/rereb, abi2b group (abi2b, nckap1l, nckap1, cyfip2, cyfip1, brk1, wasf1) and evlb group (evlb, enah, vasp, 101062854 [VASP]).
* vangl1 group activates prickle2b group (prickle2b, prickle1b, prickle1a, prickle3, 101073257 [PRICKLE]).
* wnt5b/wnt5a/wnt11 activates the complex of celsr3/celsr2/celsr1a + fzd9b group.
* The complex of celsr3/celsr2/celsr1a + fzd9b group activates the complex of dvl2 group + ankrd6b.
* The complex of dvl2 group + ankrd6b activates daam1b/101067817 [DAAM]/115248829 [DAAM].
* The complex of dvl2 group + ankrd6b indirectly activates rac1 group.
* daam1b/101067817 [DAAM]/115248829 [DAAM] dissociates from rhoab group.
* rhoab group indirectly activates mapk10 group (mapk10, mapk8a, mapk8b, mapk9).
* rac1 group indirectly activates mapk10 group.

Genes
* wnt2 (100137508): protein Wnt-2 precursor [K00182]
* 101071463: protein Wnt-2b-A [K00182]
* wnt2bb (101071718): protein Wnt-2b-A [K00182]
* 115246836: protein Wnt-2b-A-like [K00182]
* wnt3a (101062356): protein Wnt-3a isoform X2 [K00312]
* wnt3 (101069649): proto-oncogene Wnt-3 [K00312]
* wnt4b (101067916): protein Wnt-4-like [K00408]
* wnt4 (101068089): protein Wnt-4 isoform X1 [K00408]
* wnt5b (101067574): protein Wnt-5b isoform X2 [K00444]
* wnt5a (101075293): protein Wnt-5a [K00444]
* wnt6b (101062888): protein Wnt-6 [K00445]
* wnt7bb (101071438): protein Wnt-7b isoform X2 [K00572]
* wnt7ab (101078823): protein Wnt-7a [K00572]
* wnt8b (101073059): protein Wnt-8b [K00714]
* wnt8 (445897): Wnt8.1 protein precursor [K00714]
* wnt9a (101062131): protein Wnt-9a isoform X1 [K01064]
* wnt9b (101068819): protein Wnt-9b [K01064]
* wnt10b (101061404): protein Wnt-10b isoform X1 [K01357]
* wnt10a (101062670): protein Wnt-10a [K01357]
* wnt11 (101078737): LOW QUALITY PROTEIN: protein Wnt-11 [K01384]
* wnt16 (101072879): protein Wnt-16 [K01558]
* apc2 (101062949): adenomatous polyposis coli protein 2-like isoform X1 [K02085]
* apc (101079661): adenomatous polyposis coli protein isoform X1 [K02085]
* 101069214: catenin beta-1-like isoform X1 [K02105]
* ctnnb1 (101077931): catenin beta-1 [K02105]
* axin1 (101065196): axin-1 [K02157]
* 101075840: axin-1-like isoform X1 [K02157]
* fzd2 (101070660): frizzled-2 [K02235]
* 101070067: frizzled-3-like isoform X1 [K02329]
* fzd3a (101074650): frizzled-3 [K02329]
* dvl2 (101061269): segment polarity protein dishevelled homolog DVL-2 isoform X3 [K02353]
* 101061354: segment polarity protein dishevelled homolog DVL-3-like isoform X1 [K02353]
* dvl3 (101065936): segment polarity protein dishevelled homolog DVL-3 [K02353]
* dvl1a (101074176): segment polarity protein dishevelled homolog DVL-1 isoform X2 [K02353]
* fzd4 (101063657): frizzled-4 [K02354]
* 101064504: frizzled-8-like [K02375]
* fzd5 (101069583): frizzled-5-like [K02375]
* fzd8a (101078921): frizzled-8 [K02375]
* fzd6 (101077702): frizzled-6 [K02376]
* 101071806: frizzled-7-A-like [K02432]
* 101078517: frizzled-7-A-like [K02432]
* 105416636: uncharacterized protein LOC105416636 [K02432]
* nfkb1 (101072751): nuclear factor NF-kappa-B p105 subunit [K02580]
* tcf7 (101076516): transcription factor 7 isoform X5 [K02620]
* hrasa (101079899): GTPase HRas [K02833]
* fzd9b (101064960): LOW QUALITY PROTEIN: frizzled-9 [K02842]
* fzd10 (101075928): frizzled-10 [K02842]
* lrp5 (101069468): low-density lipoprotein receptor-related protein 5-like isoform X1 [K03068]
* lrp6 (101073326): low-density lipoprotein receptor-related protein 6 isoform X1 [K03068]
* gsk3ba (101067898): glycogen synthase kinase-3 beta isoform X1 [K03083; EC 2.7.11.26]
* wnt1 (101061628): proto-oncogene Wnt-1 [K03209]
* egfra (101069322): epidermal growth factor receptor [K04361; EC 2.7.10.1]
* 101073748: melanoma receptor tyrosine-protein kinase-like [K04361; EC 2.7.10.1]
* fgfr1b (101073964): fibroblast growth factor receptor 1-A-like isoform X2 [K04362; EC 2.7.10.1]
* fgfr1a (101078564): fibroblast growth factor receptor 1 isoform X2 [K04362; EC 2.7.10.1]
* pdgfra (101073543): platelet-derived growth factor receptor alpha [K04363; EC 2.7.10.1]
* raf1a (654310): RAF proto-oncogene serine/threonine-protein kinase [K04366; EC 2.7.11.1]
* map2k1 (101063584): dual specificity mitogen-activated protein kinase kinase 1 [K04368; EC 2.7.12.2]
* map2k2a (101070236): dual specificity mitogen-activated protein kinase kinase 2 [K04369; EC 2.7.12.2]
* mapk3 (101066563): mitogen-activated protein kinase 1-like [K04371; EC 2.7.11.24]
* mapk1 (101078496): mitogen-activated protein kinase 1 [K04371; EC 2.7.11.24]
* 101071501: LOW QUALITY PROTEIN: axin-2-like [K04385]
* axin2 (105419692): axin-2 [K04385]
* rac1 (101063410): ras-related C3 botulinum toxin substrate 1 [K04392]
* 101067160: ras-related C3 botulinum toxin substrate 1-like [K04392]
* cdc42 (101067723): cell division control protein 42 homolog isoform X1 [K04393]
* cdc42l (101068145): cell division control protein 42 homolog [K04393]
* 101073733: cell division control protein 42 homolog isoform X1 [K04393]
* stk3 (101074579): serine/threonine-protein kinase 3 [K04412]
* taok3a (101064434): serine/threonine-protein kinase TAO3 [K04429; EC 2.7.11.1]
* taok2a (101067542): serine/threonine-protein kinase TAO2-like isoform X1 [K04429; EC 2.7.11.1]
* taok1b (101068628): serine/threonine-protein kinase TAO1 isoform X1 [K04429; EC 2.7.11.1]
* taok1a (101072852): serine/threonine-protein kinase TAO1-like [K04429; EC 2.7.11.1]
* taok3b (101078238): serine/threonine-protein kinase TAO3-like [K04429; EC 2.7.11.1]
* mapk10 (101067839): mitogen-activated protein kinase 10 isoform X2 [K04440; EC 2.7.11.24]
* mapk8a (101070190): mitogen-activated protein kinase 8 isoform X3 [K04440; EC 2.7.11.24]
* mapk8b (101073575): mitogen-activated protein kinase 8 isoform X1 [K04440; EC 2.7.11.24]
* mapk9 (101078548): mitogen-activated protein kinase 9 [K04440; EC 2.7.11.24]
* mapk12a (101062695): mitogen-activated protein kinase 12 isoform X2 [K04441; EC 2.7.11.24]
* mapk11 (101064045): mitogen-activated protein kinase 11-like [K04441; EC 2.7.11.24]
* mapk14a (101067377): mitogen-activated protein kinase 14-like isoform X1 [K04441; EC 2.7.11.24]
* mapk12b (101068715): mitogen-activated protein kinase 12-like isoform X1 [K04441; EC 2.7.11.24]
* mapk13 (101074026): mitogen-activated protein kinase 13-like [K04441; EC 2.7.11.24]
* mapk14b (101074428): mitogen-activated protein kinase 14 isoform X2 [K04441; EC 2.7.11.24]
* 101068225: inhibitor of nuclear factor kappa-B kinase subunit alpha-like isoform X1 [K04467; EC 2.7.11.10]
* chuk (101069880): inhibitor of nuclear factor kappa-B kinase subunit alpha-like [K04467; EC 2.7.11.10]
* tcf7l1b (101063163): transcription factor 7-like 1-B isoform X1 [K04490]
* 101074632: transcription factor 7-like 1-B [K04490]
* 115250984: transcription factor 7-like 1-B [K04490]
* 115250985: transcription factor 7-like 1-A [K04490]
* tcf7l2 (101067664): transcription factor 7-like 2 isoform X4 [K04491]
* 115250775: transcription factor 7-like 1-C isoform X1 [K04491]
* lef1 (101064872): lymphoid enhancer-binding factor 1 isoform X7 [K04492]
* 115251054: lymphoid enhancer-binding factor 1-like isoform X1 [K04492]
* ep300 (101070643): histone acetyltransferase p300 isoform X1 [K04498; EC 2.3.1.48]
* crebbpa (101073984): CREB-binding protein-like isoform X1 [K04498; EC 2.3.1.48]
* crebbpb (101078373): CREB-binding protein [K04498; EC 2.3.1.48]
* 115248448: histone acetyltransferase p300-like isoform X1 [K04498; EC 2.3.1.48]
* 446056: histone acetyltransferase p300 isoform X1 [K04498; EC 2.3.1.48]
* psen1 (101077303): presenilin-1 [K04505; EC 3.4.23.-]
* 101068730: vang-like protein 2 isoform X1 [K04510]
* vangl1 (101070202): vang-like protein 1 isoform X2 [K04510]
* 101070874: vang-like protein 1 [K04510]
* vangl2 (101071775): vang-like protein 2 [K04510]
* prickle2b (101065313): prickle-like protein 2 isoform X2 [K04511]
* prickle1b (101071385): prickle-like protein 1 isoform X1 [K04511]
* prickle1a (101073220): prickle-like protein 1 [K04511]
* 101073257: prickle-like protein 2 [K04511]
* prickle3 (101078070): prickle planar cell polarity protein 3 isoform X1 [K04511]
* 101067817: disheveled-associated activator of morphogenesis 1 isoform X1 [K04512]
* daam1b (101069770): disheveled-associated activator of morphogenesis 1 isoform X1 [K04512]
* 115248829: LOW QUALITY PROTEIN: disheveled-associated activator of morphogenesis 1-like [K04512]
* rhoab (101064166): rho-related GTP-binding protein RhoA-B-like [K04513]
* 101070117: rho-related GTP-binding protein RhoA-C-like [K04513]
* 101071942: rho-related GTP-binding protein RhoA-D [K04513]
* 101076147: transforming protein RhoA [K04513]
* 101077509: rho-related GTP-binding protein RhoA-D-like [K04513]
* rock1 (101070472): rho-associated protein kinase 1 isoform X1 [K04514; EC 2.7.11.39]
* psen2 (101066600): presenilin-2 isoform X1 [K04522; EC 3.4.23.-]
* celsr1a (101064144): cadherin EGF LAG seven-pass G-type receptor 1 isoform X1 [K04600]
* celsr2 (101064350): cadherin EGF LAG seven-pass G-type receptor 2 isoform X1 [K04601]
* celsr3 (101069270): cadherin EGF LAG seven-pass G-type receptor 3 isoform X1 [K04602]
* nfkbiab (101064726): NF-kappa-B inhibitor alpha [K04734]
* 101068711: NF-kappa-B inhibitor alpha-like [K04734]
* 115248712: NF-kappa-B inhibitor alpha-like [K04734]
* rela (101073743): LOW QUALITY PROTEIN: transcription factor p65 [K04735]
* 101080087: sodium channel protein type 4 subunit alpha B-like [K04838]
* 115251225: sodium channel protein type 4 subunit alpha-like [K04838]
* scn1bb (101072480): sodium channel, voltage-gated, type I, beta b [K04845]
* scn1ba (101077821): sodium channel, voltage-gated, type I, beta a isoform X1 [K04845]
* 101078278: sodium channel subunit beta-1 [K04845]
* 101064058: sodium channel subunit beta-4 isoform X1 [K04846]
* scn3b (101076814): sodium channel regulatory subunit beta-3 isoform X1 [K04847]
* scn4bb (101068254): sodium channel, voltage-gated, type IV, beta b [K04848]
* 101074842: receptor tyrosine-protein kinase erbB-2 [K05083; EC 2.7.10.1]
* 115246515: LOW QUALITY PROTEIN: receptor tyrosine-protein kinase erbB-2-like [K05083; EC 2.7.10.1]
* igf1ra (101063427): insulin-like growth factor 1 receptor [K05087; EC 2.7.10.1]
* igf1rb (101079603): insulin-like growth factor 1 receptor isoform X1 [K05087; EC 2.7.10.1]
* 101061130: platelet-derived growth factor receptor beta-like [K05089; EC 2.7.10.1]
* pdgfrb (101074724): platelet-derived growth factor receptor beta [K05089; EC 2.7.10.1]
* flt4 (101079004): vascular endothelial growth factor receptor 3 isoform X1 [K05097; EC 2.7.10.1]
* kdr (101073989): vascular endothelial growth factor receptor 2 isoform X1 [K05098; EC 2.7.10.1]
* met (100137507): hepatocyte growth factor receptor precursor [K05099; EC 2.7.10.1]
* ryk (101075560): tyrosine-protein kinase RYK [K05128; EC 2.7.10.1]
* gabra6b (101061737): gamma-aminobutyric acid receptor subunit alpha-6 isoform X1 [K05175]
* gabra1 (101061965): gamma-aminobutyric acid receptor subunit alpha-1 [K05175]
* 101062911: gamma-aminobutyric acid receptor subunit alpha-5-like isoform X1 [K05175]
* gabra5 (101063604): gamma-aminobutyric acid receptor subunit alpha-5 [K05175]
* gabra4 (101068622): gamma-aminobutyric acid receptor subunit alpha-4 isoform X1 [K05175]
* gabra6a (101069302): gamma-aminobutyric acid receptor subunit alpha-6a [K05175]
* gabra2b (101076891): gamma-aminobutyric acid receptor subunit alpha-2 [K05175]
* gabra3 (115252749): gamma-aminobutyric acid receptor subunit alpha-2 isoform X1 [K05175]
* gabrb2b (101061510): gamma-aminobutyric acid receptor subunit beta-2 [K05181]
* gabrb3 (101068496): gamma-aminobutyric acid receptor subunit beta-3 isoform X1 [K05181]
* gabrb2a (101069074): gamma-aminobutyric acid receptor subunit beta-2a isoform X1 [K05181]
* 101073140: gamma-aminobutyric acid receptor subunit beta-3-like isoform X1 [K05181]
* gabrd (101066251): gamma-aminobutyric acid receptor subunit delta isoform X1 [K05184]
* 101062692: gamma-aminobutyric acid receptor subunit gamma-3-like isoform X1 [K05186]
* gabrg3 (101063825): gamma-aminobutyric acid receptor subunit gamma-3 isoform X1 [K05186]
* gabrg2 (101076746): gamma-aminobutyric acid receptor subunit gamma-2 isoform X1 [K05186]
* gabrzb (101064234): gamma-aminobutyric acid receptor subunit pi isoform X1 [K05189]
* gabrp (101072048): gamma-aminobutyric acid receptor subunit pi [K05189]
* 101063211: gamma-aminobutyric acid receptor subunit rho-3 isoform X1 [K05190]
* gabrr2a (101068952): gamma-aminobutyric acid receptor subunit rho-2a isoform X1 [K05190]
* gabrr3a (101072487): gamma-aminobutyric acid receptor subunit rho-3a isoform X1 [K05190]
* 101075576: gamma-aminobutyric acid receptor subunit rho-1 [K05190]
* gabrb4 (101077120): gamma-aminobutyric acid receptor subunit beta-4 isoform X1 [K05192]
* 115248165: gamma-aminobutyric acid receptor subunit beta-4-like [K05192]
* rerea (101070343): arginine-glutamic acid dipeptide repeats protein isoform X1 [K05628]
* rereb (101074077): arginine-glutamic acid dipeptide repeats protein isoform X1 [K05628]
* 101062978: B-cadherin-like [K05689]
* 101071407: B-cadherin-like [K05689]
* 101074001: cadherin-1-like [K05689]
* 105418450: cadherin-1-like [K05689]
* 101063449: catenin (cadherin-associated protein), delta 1 [K05690]
* ctnnd1 (101067270): catenin (cadherin-associated protein), delta 1 [K05690]
* ctnna1 (101070071): catenin alpha [K05691]
* ctnna2 (101071774): catenin alpha [K05691]
* 101069102: actin, cytoplasmic 3 [K05692]
* actb2 (101073736): actin, cytoplasmic 1 [K05692]
* actb1 (101079312): actin, cytoplasmic 2 [K05692]
* actn1 (101075286): alpha-actinin-1 isoform X3 [K05699]
* actn4 (101078391): alpha-actinin-4 isoform X2 [K05699]
* vcl (101066406): vinculin isoform X2 [K05700]
* 101071113: vinculin-like isoform X7 [K05700]
* tjp1a (101069449): tight junction protein ZO-1-like isoform X1 [K05701]
* tjp1b (101073904): tight junction protein ZO-1-like isoform X1 [K05701]
* afdna (101063677): afadin [K05702]
* afdnb (101078746): afadin-like [K05702]
* 101062908: focal adhesion kinase 1 isoform X20 [K05725; EC 2.7.10.2]
* ptk2aa (101075909): focal adhesion kinase 1-like isoform X13 [K05725; EC 2.7.10.2]
* vav2 (101061338): guanine nucleotide exchange factor VAV [K05730]
* vav1 (101071152): guanine nucleotide exchange factor VAV [K05730]
* vav3a (101074713): guanine nucleotide exchange factor VAV [K05730]
* 101076765: guanine nucleotide exchange factor VAV [K05730]
* arhgap35b (101068709): rho GTPase-activating protein 35 [K05732]
* arhgap35a (101070980): rho GTPase-activating protein 35 [K05732]
* enah (101076998): enabled [K05746]
* cyfip2 (101065450): cytoplasmic FMR1 interacting protein [K05749]
* cyfip1 (101068941): cytoplasmic FMR1 interacting protein [K05749]
* nckap1l (101069166): NCK-associated protein 1 [K05750]
* nckap1 (101078455): NCK-associated protein 1 [K05750]
* abi2b (101069977): abl interactor 2 [K05751]
* brk1 (101061065): chromosome 3 open reading frame 10 [K05752]
* wasf1 (101078856): WAS protein family, member 1 [K05753]
* 101062581: actin-related protein 2/3 complex subunit 5-like [K05754]
* arpc5b (101065032): actin-related protein 2/3 complex subunit 5 [K05754]
* 101066900: actin-related protein 2/3 complex subunit 4 [K05755]
* arpc4 (101067348): actin-related protein 2/3 complex subunit 4 [K05755]
* arpc3 (101069177): actin-related protein 2/3 complex subunit 3 isoform X1 [K05756]
* arpc1b (101078408): actin-related protein 2/3 complex subunit 1B-A [K05757]
* arpc1a (101078633): actin-related protein 2/3 complex subunit 1A [K05757]
* 101079431: actin-related protein 2/3 complex subunit 1A-A-like [K05757]
* arpc2 (101067101): actin-related protein 2/3 complex subunit 2 [K05758]
* 115250773: actin-related protein 2/3 complex subunit 2-like isoform X1 [K05758]
* ptk2bb (101066596): protein-tyrosine kinase 2-beta [K05871; EC 2.7.10.2]
* 101067972: protein-tyrosine kinase 2-beta-like isoform X1 [K05871; EC 2.7.10.2]
* pals1a (101062525): MAGUK p55 subfamily member 5-A-like [K06091]
* pals1b (101079240): MAGUK p55 subfamily member 5 isoform X2 [K06091]
* mpdz (101078693): LOW QUALITY PROTEIN: multiple PDZ domain protein [K06095]
* 105419919: multiple PDZ domain protein-like isoform X1 [K06095]
* amotl2 (101063691): angiomotin-like protein 2 [K06104]
* psenen (101076493): presenilin enhancer 2 [K06170]
* ncstn (101072664): nicastrin [K06171]
* aph1b (101069150): gamma-secretase subunit APH-1 [K06172]
* ppp1cb (101062384): serine/threonine-protein phosphatase PP1-beta catalytic subunit [K06269; EC 3.1.3.16]
* ppp1caa (101064018): protein phosphatase 1, catalytic subunit, alpha isozyme a [K06269; EC 3.1.3.16]
* ppp1cab (101069117): protein phosphatase 1, catalytic subunit, alpha isozyme b [K06269; EC 3.1.3.16]
* 101073968: serine\/threonine-protein phosphatase PP1-beta catalytic subunit isoform X1 [K06269; EC 3.1.3.16]
* ppp1cc (101074599): serine/threonine-protein phosphatase PP1-gamma catalytic subunit [K06269; EC 3.1.3.16]
* 101062854: vasodilator-stimulated phosphoprotein-like [K06274]
* vasp (105417035): vasodilator-stimulated phosphoprotein isoform X1 [K06274]
* cdh5 (101070964): cadherin-5 [K06533]
* ywhae1 (101065135): 14-3-3 protein epsilon [K06630]
* 101077875: 14-3-3 protein epsilon [K06630]
* 101066108: MOB kinase activator 1B-like [K06685]
* 101068415: disintegrin and metalloproteinase domain-containing protein 10-like isoform X1 [K06704; EC 3.4.24.81]
* 101072781: disintegrin and metalloproteinase domain-containing protein 10-like isoform X1 [K06704; EC 3.4.24.81]
* adam10a (101078173): disintegrin and metalloproteinase domain-containing protein 10 [K06704; EC 3.4.24.81]
* 101064737: cadherin-2 [K06736]
* 101065779: cadherin-2-like isoform X1 [K06736]
* cdh4 (101067805): cadherin 4, type 1, R-cadherin [K06797]
* 101069589: cadherin 4, type 1, R-cadherin [K06797]
* cdh7 (101069064): cadherin 7, type 2 [K06799]
* cdh8 (101069479): cadherin 8, type 2 [K06800]
* cdh10a (101065213): cadherin 10, type 2, T2-cadherin [K06802]
* cdh11 (101070273): cadherin 11, type 2, OB-cadherin [K06803]
* 101065437: cadherin 12, type 2, N-cadherin 2 [K06804]
* cdh18 (101065670): cadherin 18, type 2 [K06805]
* 101064770: cadherin 20, type 2 [K06807]
* cdh15 (101063590): cadherin 15, M-cadherin [K06809]
* cdh16 (115251989): cadherin 16, KSP-cadherin [K06810]
* cdh17 (101069972): cadherin 17, LI cadherin [K06811]
* cdh22 (101079617): cadherin 22 [K06812]
* cdh23 (101066703): cadherin 23 [K06813]
* ikbkb (101062431): inhibitor of nuclear factor kappa-B kinase subunit beta [K07209; EC 2.7.11.10]
* ikbkg (101069645): NF-kappa-B essential modulator-like isoform X1 [K07210]
* gja1b (101070715): gap junction alpha-1 protein [K07372]
* 115247930: desmoglein-2-like [K07597]
* 101064516: desmocollin-2-like [K07601]
* 115247939: LOW QUALITY PROTEIN: desmocollin-2-like [K07601]
* 101062818: keratin, type I cytoskeletal 13-like [K07604]
* 101065652: keratin, type I cytoskeletal 18-like [K07604]
* 101066241: keratin, type I cytoskeletal 13-like [K07604]
* 101069545: keratin, type I cytoskeletal 13-like [K07604]
* 101069775: keratin, type I cytoskeletal 13-like isoform X2 [K07604]
* 101070970: keratin, type I cytoskeletal 13-like [K07604]
* krt1-c5 (101071239): keratin, type I cytoskeletal 18-like [K07604]
* 101071430: keratin, type I cytoskeletal 13-like [K07604]
* 101075358: LOW QUALITY PROTEIN: keratin, type I cytoskeletal 18-like [K07604]
* 101077352: keratin, type I cytoskeletal 17-like [K07604]
* 101078379: keratin, type I cytoskeletal 18-like isoform X2 [K07604]
* 101079705: keratin, type I cytoskeletal 13-like [K07604]
* 105419536: keratin, type I cytoskeletal 13-like [K07604]
* 115246811: keratin, type I cytoskeletal 18-like [K07604]
* 115249951: keratin, type I cytoskeletal 13-like isoform X1 [K07604]
* 115249952: keratin, type I cytoskeletal 13-like isoform X1 [K07604]
* 115249953: keratin, type I cytoskeletal 13-like [K07604]
* 115249954: keratin, type I cytoskeletal 13-like [K07604]
* 115249955: keratin, type I cytoskeletal 13-like [K07604]
* 115250818: keratin, type I cytoskeletal 18-like [K07604]
* 101066100: keratin, type II cytoskeletal 8-like [K07605]
* 101074919: keratin, type II cytoskeletal 8-like isoform X1 [K07605]
* 101077435: intermediate filament protein ON3-like [K07605]
* 101077438: intermediate filament protein ON3-like [K07605]
* 101078155: intermediate filament protein ON3-like [K07605]
* 497187: keratin [K07605]
* vim (101071240): vimentin [K07606]
* desmb (101062838): desmin [K07610]
* 101066771: desmin [K07610]
* ngs (101070536): desmin [K07610]
* 101069736: GTPase HRas-like [K07827]
* kras (101077708): GTPase KRas isoform X1 [K07827]
* 101061602: uncharacterized protein LOC101061602 isoform X1 [K07830]
* rras2 (101074417): ras-related protein R-Ras2 [K07830]
* mrasa (101069411): ras-related protein M-Ras [K07831]
* rac2 (101071607): ras-related C3 botulinum toxin substrate 2 [K07860]
* 101064595: ras-related C3 botulinum toxin substrate 3 isoform X1 [K07861]
* lats1 (101062114): serine/threonine-protein kinase LATS1 [K08791; EC 2.7.11.1]
* lats2 (101072449): serine/threonine-protein kinase LATS2 [K08791; EC 2.7.11.1]
* csnk1a1 (101063741): casein kinase I isoform X3 [K08957; EC 2.7.11.1]
* tead4 (101062842): transcriptional enhancer factor TEF-3 isoform X1 [K09448]
* tead3b (101066377): TEA domain family member 3 b isoform X1 [K09448]
* tead1b (101067479): LOW QUALITY PROTEIN: transcriptional enhancer factor TEF-1 [K09448]
* 101069209: transcriptional enhancer factor TEF-1-like [K09448]
* tead3a (101079127): transcriptional enhancer factor TEF-5 [K09448]
* 101062682: junction plakoglobin-like isoform X1 [K10056]
* 101079931: junction plakoglobin-like [K10056]
* myo1b (101063554): unconventional myosin-Ib isoform X5 [K10356]
* myo1c (101065357): unconventional myosin-Ic isoform X1 [K10356]
* 101068929: unconventional myosin-Ic-like isoform X1 [K10356]
* myo1f (101069334): unconventional myosin-If [K10356]
* myo1g (101069989): unconventional myosin-Ig-like isoform X1 [K10356]
* myo1ea (101071598): unconventional myosin-Ie isoform X3 [K10356]
* myo1d (101074840): unconventional myosin-Id isoform X1 [K10356]
* myo1ha (101077293): unconventional myosin-Ih [K10356]
* myo1hb (101077781): unconventional myosin-Ih-like isoform X1 [K10356]
* myo1eb (101078079): unconventional myosin-Ie-like [K10356]
* myo7ab (101065306): unconventional myosin-VIIa [K10359]
* myo7aa (101066748): unconventional myosin-VIIa isoform X1 [K10359]
* 101080106: formin 1 [K10367]
* dsp (101063843): desmoplakin isoform X2 [K10381]
* 115247960: LOW QUALITY PROTEIN: desmoplakin-like [K10381]
* pkp1a (101079355): plakophilin 1 [K10387]
* pkp2 (101067050): plakophilin 2 [K12642]
* erbin (101068111): erbb2-interacting protein [K12796]
* ppp1r1b (105416482): protein phosphatase 1 regulatory subunit 1B isoform X1 [K15494]
* 105419976: protein phosphatase 1 regulatory subunit 1B-like [K15494]
* ywhaq (101063495): 14-3-3 protein theta [K16197]
* 101063623: 14-3-3 protein beta/alpha-1 [K16197]
* 101067448: 14-3-3 protein beta/alpha-1 [K16197]
* 101070983: 14-3-3 protein beta/alpha-A-like [K16197]
* ywhaz (101075448): 14-3-3 protein zeta/delta [K16197]
* ywhag1 (101078653): 14-3-3 protein gamma-1-like [K16198]
* ywhag2 (101079903): 14-3-3 protein gamma-B [K16198]
* pcdh2ac (101079158): protocadherin alpha [K16493]
* 101063852: protocadherin beta [K16494]
* pcdh7b (101061721): protocadherin-7b isoform X1 [K16498]
* pcdh7a (101064284): protocadherin 7a [K16498]
* pcdh11 (101066135): protocadherin-11 X-linked isoform X1 [K16498]
* pcdh9 (101074503): protocadherin-9 isoform X1 [K16498]
* pcdh20 (101074722): protocadherin-20 [K16498]
* pcdh1a (101079840): protocadherin-1 [K16498]
* pcdh20l (115252428): protocadherin-20 [K16498]
* 115252440: protocadherin-1-like isoform X1 [K16498]
* pcdh18b (101076687): protocadherin-18-like isoform X1 [K16499]
* 101065727: protocadherin-15 [K16500]
* pcdh15a (101067906): protocadherin-15 [K16500]
* fat3b (101061132): protocadherin Fat 3-like isoform X1 [K16506]
* fat3a (101064103): protocadherin Fat 3 isoform X2 [K16506]
* fat2 (101070863): LOW QUALITY PROTEIN: protocadherin Fat 2 [K16506]
* fat1a (101075839): protocadherin Fat 1 isoform X5 [K16506]
* 101062627: protocadherin-16/23 [K16507]
* dchs2 (105417686): protocadherin-16/23 [K16507]
* fat4 (101072715): LOW QUALITY PROTEIN: protocadherin Fat 4 [K16669]
* 101080210: uncharacterized protein LOC101080210 [K16669]
* wtip (101066359): LIM domain-containing protein [K16682]
* ajuba (101069936): LIM domain-containing protein [K16682]
* limd1a (105416671): LIM domain-containing protein [K16682]
* nf2a (101065777): merlin isoform X1 [K16684]
* nf2b (101073618): merlin-like [K16684]
* wwc1 (101078552): protein KIBRA [K16685]
* sav1 (101080105): scaffold protein salvador [K16686]
* 101067712: transcriptional coactivator YAP1 [K16687]
* yap1 (101070596): transcriptional coactivator YAP1 [K16687]
* actr2b (101062388): actin-related protein 2 [K17260]
* 101079033: actin-related protein 2-like [K17260]
* 101067715: rho-associated protein kinase 2-like isoform X1 [K17388; EC 2.7.11.39]
* rock2a (101068674): rho-associated protein kinase 2 isoform X1 [K17388; EC 2.7.11.39]
* 101066039: actin-related protein 3 [K18584]
* 101074914: actin-related protein 3-like [K18584]
* shoc2 (101069852): leucine-rich repeat protein SHOC2 [K19613]
* ankrd6b (101071412): ankyrin repeat domain-containing protein 6 [K21435]
* ush1gb (101077154): Usher syndrome type-1G protein [K21878]
* ush1ga (101077248): Usher syndrome type-1G protein [K21878]
* tmc8 (101062860): transmembrane channel-like protein 7 isoform X1 [K21988]
* tmc2a (446002): transmembrane channel-like protein 2-A [K21988]
* tmc6b (446004): transmembrane channel-like protein 6 [K21988]
* tmc5 (446085): transmembrane channel-like protein 5 [K21988]
* cdh26.1 (101062726): cadherin 26 [K22658]
* evlb (101061290): ena/VASP-like protein isoform X2 [K23487]
* ctnnd2b (101072653): catenin delta-2 isoform X1 [K23491]
* ctnnd2a (101077861): catenin delta-2 isoform X2 [K23491]
* cib2 (101062694): calcium and integrin-binding protein 2 [K23837]
* lhfpl5a (101061371): LHFPL tetraspan subfamily member protein [K23893]
* lhfpl2a (101063575): LHFPL tetraspan subfamily member protein [K23893]
* lhfpl5b (101070344): LHFPL tetraspan subfamily member protein [K23893]
* lhfpl6 (101072397): LHFPL tetraspan subfamily member protein [K23893]
* 101075015: LHFPL tetraspan subfamily member protein [K23893]
* 101075265: LHFPL tetraspan subfamily member protein [K23893]
* 101075801: LHFPL tetraspan subfamily member protein [K23893]
* lhfpl3 (101076525): LHFPL tetraspan subfamily member protein [K23893]
* lhfpl4b (101079649): LHFPL tetraspan subfamily member protein [K23893]
* tmie (101071393): transmembrane inner ear expressed protein [K23907]

This pathway is Cadherin signaling - Takifugu rubripes (torafugu).
KEGG pathway tru04519
